# Protein biosynthesis > ribosome biogenesis > large ribosomal subunit (LSU) > LSU processome > pre-60S ribosomal subunit nuclear assembly > ARPF2-ARRS1 assembly complex > component ARRS1

Organism: Secale cereale
Source: MapMan bin assignment (PLAZA 5.0)

Genes assigned to this bin (4):
- GWHGASIY000660
- GWHGASIY001236
- GWHGASIY030709
- GWHGASIY030753

Identifier: 17.1.2.2.1.11.2
Parent bin: Protein biosynthesis > ribosome biogenesis > large ribosomal subunit (LSU) > LSU processome > pre-60S ribosomal subunit nuclear assembly > ARPF2-ARRS1 assembly complex
